# Integrated stress response (ISR) signaling pathway - Harpia harpyja (harpy eagle)
KEGG pathway hhar04156
Organism: Harpia harpyja (harpy eagle) (Eukaryotes > Animals > Birds > Accipitriformes)
The steps and any description are KEGG's general ones. This genome's genes are matched to them by orthology.
Only part of this genome's gene assignments is listed here.
Class: Cellular Processes > Cell growth and death

[Genes]
  EIF2S1 (128139678): translation initiation factor 2 subunit 1 [K03237]
  EIF2S2 (128143199): translation initiation factor 2 subunit 2 [K03238]
  EIF2B1 (128146413): translation initiation factor eIF-2B subunit alpha [K03239]
  EIF2B5 (128149631): translation initiation factor eIF-2B subunit epsilon [K03240]
  EIF2B3 (128147775): translation initiation factor eIF-2B subunit gamma [K03241]
  EIF2S3 (128145173): translation initiation factor 2 subunit 3 [K03242]
  EIF2B4 (128151792): translation initiation factor eIF-2B subunit delta [K03680]
  EIF2B2 (128139813): translation initiation factor eIF-2B subunit beta [K03754]
  HSPA9 (128154989): molecular chaperone DnaK [K04043]
  HSPD1 (128144130): chaperonin GroEL [K04077; EC 5.6.1.7]
  HSP90AA1 (128139975): molecular chaperone HtpG [K04079]
  128150423: molecular chaperone HtpG [K04079]
  ATF4 (128143304): cyclic AMP-dependent transcription factor ATF-4 [K04374]
  DDIT3 (128151692): DNA damage-inducible transcript 3 [K04452]
  128149960: tumor necrosis factor receptor superfamily member 10A/B [K04722]
  PPP1CC (128145927): serine/threonine-protein phosphatase PP1 catalytic subunit [K06269; EC 3.1.3.16]
  PPP1CB (128149801): serine/threonine-protein phosphatase PP1 catalytic subunit [K06269; EC 3.1.3.16]
  PPP1CA (128152880): serine/threonine-protein phosphatase PP1 catalytic subunit [K06269; EC 3.1.3.16]
  MTOR (128143857): serine/threonine-protein kinase mTOR [K07203; EC 2.7.11.1]
  RPTOR (128151136): regulatory associated protein of mTOR [K07204]
  CHAC1 (128139557): glutathione-specific gamma-glutamylcyclotransferase [K07232; EC 4.3.2.7]
  CHAC2 (128140345): glutathione-specific gamma-glutamylcyclotransferase [K07232; EC 4.3.2.7]
  MLST8 (128134541): target of rapamycin complex subunit LST8 [K08266]
  DDIT4 (128147475): DNA-damage-inducible transcript 4 [K08270]
  GABARAP (128135962): GABA(A) receptor-associated protein [K08341]
  GABARAPL1 (128143157): GABA(A) receptor-associated protein [K08341]
  GABARAPL2 (128145753): GABA(A) receptor-associated protein [K08341]
  LONP1 (128147831): (RefSeq) lon protease homolog, mitochondrial [K08675; EC 3.4.21.53]
  EIF2AK3 (128138971): eukaryotic translation initiation factor 2-alpha kinase 3 [K08860; EC 2.7.11.1]
  HSPA5 (128154804): endoplasmic reticulum chaperone BiP [K09490; EC 5.6.1.10]
  PMAIP1 (128136321): phorbol-12-myristate-13-acetate-induced protein 1 [K10131]
  TELO2 (128134745): (RefSeq) telomere length regulation protein TEL2 homolog isoform X1 [K11137]
  EIF2AK1 (128134548): eukaryotic translation initiation factor 2-alpha kinase 1 [K16194; EC 2.7.11.1]
  EIF2AK2 (128149871): eukaryotic translation initiation factor 2-alpha kinase 2 [K16195; EC 2.7.11.1]
  EIF2AK4 (128139685): eukaryotic translation initiation factor 2-alpha kinase 4 [K16196; EC 2.7.11.1]
  PPP1R15B (128154247): protein phosphatase 1 regulatory subunit 15B [K17558]
  GRB10 (128141813): growth factor receptor-bound protein 10 [K20064]
  128141000: DEP domain-containing mTOR-interacting protein [K20402]
  DEPTOR (128141855): DEP domain-containing mTOR-interacting protein [K20402]
  TTI1 (128139942): (RefSeq) TELO2-interacting protein 1 homolog isoform X1 [K20403]
  CHCHD2 (128149175): coiled-coil-helix-coiled-coil-helix domain-containing protein 2 [K22758]
  CHCHD10 (128146393): coiled-coil-helix-coiled-coil-helix domain-containing protein 10 [K22759]
  OMA1 (128147743): (RefSeq) metalloendopeptidase OMA1, mitochondrial [K23010; EC 3.4.24.-]
